358742.4 (emmamglass/ProbioticsAndWomensHealth): Terpenoid backbone biosynthesis
Organism: Enterocloster aldenensis
15 reactions and 13 genes.
The model file names no subsystems; reactions are grouped by the subsystem or pathway that their identifiers have in BiGG, VMH, KEGG or MetaCyc, so a group may be only a fragment of its pathway.
Identifiers like lacy:A4V08_12430 are KEGG genes, often of other species, which seem to stand in for this genome's matching genes.

1. Cdp-Me Kinase, EC 2.7.1.148
   4--cytidine5-diphospho-2-C-methyl-D-erythritol + ATP <=> 2-phospho-4--cytidine5-diphospho-2-C-methyl-D-erythritol + ADP + H+  (cytosol)
   Genes: lacy:A4V08_12430

2. 1-Deoxy-D-xylulose-5-phosphate isomeroreductase, EC 1.1.1.267
   2-C-methyl-D-erythritol4-phosphate + NADP <=> 1-deoxy-D-xylulose5-phosphate + NADPH + H+  (cytosol)
   Genes: cbol:CGC65_16155

3. 2-C-methyl-D-erythritol 2,4-cyclodiphosphate synthase, EC 4.6.1.12
   2-C-methyl-D-erythritol2-4-cyclodiphosphate + CMP => 2-phospho-4--cytidine5-diphospho-2-C-methyl-D-erythritol  (cytosol)
   Genes: cbol:CGC65_07095

4. (E)-4-hydroxy-3-methylbut-2-en-1-yl-diphosphate:oxidized ferredoxin, EC 1.17.7.1
   2 H+ + 2-C-methyl-D-erythritol2-4-cyclodiphosphate + 2 Reducedferredoxin <=> H2O + 1-Hydroxy-2-methyl-2-butenyl 4-diphosphate + 2 Oxidizedferredoxin  (cytosol)
   Genes: cbol:CGC65_16145

5. (E)-4-hydroxy-3-methylbut-2-en-1-yl diphosphate reductase, EC 1.17.1.2
   1-Hydroxy-2-methyl-2-butenyl 4-diphosphate + NADH + H+ => H2O + NAD + DMAPP  (cytosol)
   Genes: piv:NCTC13079_00754 or sth:STH1670

6. (2E,6E)-farnesyl diphosphate synthetase, EC 2.5.1.1
   DMAPP + Isopentenyldiphosphate => PPi + H+ + Geranyldiphosphate  (cytosol)
   Genes: cbol:CGC65_20895

7. (2E,6E)-farnesyl diphosphate synthase, EC 2.5.1.10
   Geranyldiphosphate + Isopentenyldiphosphate => Farnesyldiphosphate + PPi + H+  (cytosol)
   Genes: cbol:CGC65_20895

8. Trans,Trans-Farnesyl-Diphosphate:Isopentenyl-Diphosphate Farnesyltranstransferase, EC 2.5.1.29
   Isopentenyldiphosphate + Farnesyldiphosphate => Geranylgeranyl diphosphate + PPi + H+  (cytosol)
   Genes: cbol:CGC65_20895

9. Heppp Synthase, EC 2.5.1.30
   4 Isopentenyldiphosphate + Farnesyldiphosphate => all-trans-Heptaprenyl diphosphate + 4 PPi + 4 H+  (cytosol)
   Genes: sth:STH903 or cbol:CGC65_10625

10. Isopentenylpyrophosphate Isomerase, EC 5.3.3.2
   Isopentenyldiphosphate <=> DMAPP  (cytosol)
   Genes: sti:Sthe_2006 or fop:FNB79_12595

11. (E)-4-hydroxy-3-methylbut-2-en-1-yl diphosphate reductase, EC 1.17.1.2
   NADPH + H+ + 1-Hydroxy-2-methyl-2-butenyl 4-diphosphate => H2O + NADP + Isopentenyldiphosphate  (cytosol)
   Genes: piv:NCTC13079_00754 or sth:STH1670

12. Di-Trans,Poly-Cis-Decaprenyl-Diphosphate:Isopentenyl-Diphosphate, EC 2.5.1.31
   7 Isopentenyldiphosphate + trans,trans,cis-Geranylgeranyl diphosphate => Bactoprenyl diphosphate + 7 PPi + 7 H+  (cytosol)
   Genes: cbol:CGC65_26340 or lacy:A4V08_01950

13. Isopentenyl Phosphate Kinase, EC 2.7.4.-, 2.7.4.26
   Isopentenyl phosphate + ATP + H+ <=> ADP + Isopentenyldiphosphate  (cytosol)

14. (R)-Mevalonate:NAD+ oxidoreductase (CoA-acetylating), EC 1.1.1.88
   Mevalonic acid + 2 NAD + CoA <=> 2 NADH + 2 H+ + HMG-CoA  (cytosol)

15. ATP:(R)-mevalonate 5-phosphotransferase, EC 2.7.1.36
   ATP + Mevalonic acid <=> 5-phosphomevalonate + ADP + H+  (cytosol)